Nucleotide metabolism > purines > GMP biosynthesis
Arabidopsis thaliana, MapMan bin assignment (PLAZA 5.0)

Identifier: 6.1.2
Parent bin: Nucleotide metabolism > purines
Child terms with annotated genes: Nucleotide metabolism > purines > GMP biosynthesis > AMP deaminase activities (2); Nucleotide metabolism > purines > GMP biosynthesis > IMP dehydrogenase (IMPDH) (2); Nucleotide metabolism > purines > GMP biosynthesis > GMP synthetase (GMPS) (1)

Nucleotide metabolism > purines > GMP biosynthesis > AMP deaminase activities (2):
AT4G04880, FAC1

Nucleotide metabolism > purines > GMP biosynthesis > IMP dehydrogenase (IMPDH) (2):
AT1G79470, AT1G16350

Nucleotide metabolism > purines > GMP biosynthesis > GMP synthetase (GMPS) (1):
AT1G63660
